RNA biosynthesis > RNA polymerase II-dependent transcription > transcription termination
Pisum sativum, MapMan bin assignment (PLAZA 5.0)

Identifier: 15.3.6
Parent bin: RNA biosynthesis > RNA polymerase II-dependent transcription
Child terms with annotated genes: RNA biosynthesis > RNA polymerase II-dependent transcription > transcription termination > helicase (SEN1) (1); RNA biosynthesis > RNA polymerase II-dependent transcription > transcription termination > R-loop removal (19)

RNA biosynthesis > RNA polymerase II-dependent transcription > transcription termination > helicase (SEN1) (1):
Psat5g305200

RNA biosynthesis > RNA polymerase II-dependent transcription > transcription termination > R-loop removal (19):
Psat0s1200g0040, Psat1g060200, Psat2g189840, Psat4g042240, Psat4g126200, Psat4g126440, Psat5g097840, Psat5g138120, Psat5g301560, Psat6g041760, Psat6g145520, Psat7g022400, Psat7g024080, Psat7g024120, Psat7g105080, Psat7g232880, Psat7g232920, Psat7g256120, Psat7g256200
